Disease: neurodevelopmental disorder with hearing loss, seizures, and brain abnormalities
Species: Mus musculus
Database: Rat Genome Database disease ontology annotations
Description: An autosomal recessive disorder characterized by severe neurologic impairment including intellectual disability, intractable epilepsy, microcephaly, abnormal muscle tone, and sensorineural hearing loss.
Identifier: DOID:9004336
Synonyms: AFG2A-RELATED CONDITION; EHLMRS; epilepsy, hearing loss, and intellectual disability syndrome; Epilepsy, Hearing Loss, and Mental Retardation Syndrome; MICROCEPHALY-INTELLECTUAL DISABILITY-SENSORINEURAL HEARING LOSS-EPILEPSY-ABNORMAL MUSCLE TONE SYNDROME; NEDHSB
Parent terms: is a intellectual disability; is a epilepsy; is a syndrome; is a Hearing Loss
Evidence codes: ISO sequence orthology

Genes annotated directly (1):
- Afg2a (AFG2 AAA ATPase homolog A): ISO from OMIM; ISO from ClinVar PMID:16199547
